Nuclear factor of activated T-cells (Nuclear factor of activated T-cells, cytoplasmic 1, NFATC1, UniProt P98201)

Organism: Bos taurus

Function
Plays a role in the inducible expression of cytokine genes in T-cells, especially in the induction of the IL-2 or IL-4 gene transcription. Also controls gene expression in embryonic cardiac cells. Could regulate not only the activation and proliferation but also the differentiation and programmed death of T-lymphocytes as well as lymphoid and non-lymphoid cells. Required for osteoclastogenesis and regulates many genes important for osteoclast differentiation and function (By similarity).

Reactions it takes part in
[Nuclear factor of activated T-cells:Phosphate] => Phosphate + Nuclear factor of activated T-cells

Regulation
protein phosphatase 3 activates (+) [Nuclear factor of activated T-cells:Phosphate]